# Ubiquitin mediated proteolysis - Huiozyma naganishii
KEGG pathway kng04120
Organism: Huiozyma naganishii (Eukaryotes > Fungi > Ascomycetes > Saccharomycetes)
The steps and any description are KEGG's general ones. This genome's genes are matched to them by orthology.
Class: Genetic Information Processing > Folding, sorting and degradation

Genes
- KNAG0H01040 (KNAG_0H01040): hypothetical protein [K02207; EC 2.3.2.23]
- KNAG0J02280 (KNAG_0J02280): hypothetical protein [K02207; EC 2.3.2.23]
- KNAG0C06580 (KNAG_0C06580): hypothetical protein [K02927]
- KNAG0L02120 (KNAG_0L02120): hypothetical protein [K02927]
- KNAG0A02730 (KNAG_0A02730): hypothetical protein [K02977]
- KNAG0C05390 (KNAG_0C05390): hypothetical protein [K03094]
- KNAG0G00180 (KNAG_0G00180): hypothetical protein [K03178; EC 6.2.1.45]
- KNAG0C04070 (KNAG_0C04070): cullin 1 [K03347]
- KNAG0F01340 (KNAG_0F01340): anaphase-promoting complex subunit 1 [K03348]
- KNAG0G02430 (KNAG_0G02430): anaphase-promoting complex subunit 2 [K03349]
- KNAG0B02240 (KNAG_0B02240): anaphase-promoting complex subunit 3 [K03350]
- KNAG0H03190 (KNAG_0H03190): anaphase-promoting complex subunit 4 [K03351]
- KNAG0G02630 (KNAG_0G02630): anaphase-promoting complex subunit 5 [K03352]
- KNAG0H00160 (KNAG_0H00160): anaphase-promoting complex subunit 6 [K03353]
- KNAG0E00680 (KNAG_0E00680): anaphase-promoting complex subunit 8 [K03355]
- KNAG0G02210 (KNAG_0G02210): anaphase-promoting complex subunit 9 [K03356]
- KNAG0I00250 (KNAG_0I00250): anaphase-promoting complex subunit 10 [K03357]
- KNAG0J01250 (KNAG_0J01250): anaphase-promoting complex subunit 11 [K03358]
- KNAG0D01450 (KNAG_0D01450): F-box and leucine-rich repeat protein GRR1 [K03360]
- KNAG0G01080 (KNAG_0G01080): F-box and WD-40 domain protein CDC4 [K03361]
- KNAG0F02420 (KNAG_0F02420): cell division cycle 20, cofactor of APC complex [K03363]
- KNAG0B05550 (KNAG_0B05550): cell division cycle 20-like protein 1, cofactor of APC complex [K03364]
- KNAG0A01280 (KNAG_0A01280): hypothetical protein [K03868; EC 2.3.2.32]
- KNAG0D03390 (KNAG_0D03390): cullin 3 [K03869]
- KNAG0A02190 (KNAG_0A02190): elongin-C [K03872]
- KNAG0B02360 (KNAG_0B02360): hypothetical protein [K04554; EC 2.3.2.23]
- KNAG0M02150 (KNAG_0M02150): hypothetical protein [K04555; EC 2.3.2.23]
- KNAG0A04810 (KNAG_0A04810): hypothetical protein [K04649; EC 2.3.2.23]
- KNAG0C04470 (KNAG_0C04470): E3 SUMO-protein ligase PIAS1 [K04706; EC 2.3.2.-]
- KNAG0J02340 (KNAG_0J02340): hypothetical protein [K06689; EC 2.3.2.23]
- KNAG0D01690 (KNAG_0D01690): F-box and WD-40 domain protein MET30 [K10259]
- KNAG0H01290 (KNAG_0H01290): DNA excision repair protein ERCC-8 [K10570]
- KNAG0F02570 (KNAG_0F02570): hypothetical protein [K10573; EC 2.3.2.23]
- KNAG0H01870 (KNAG_0H01870): hypothetical protein [K10576; EC 2.3.2.23]
- KNAG0D04390 (KNAG_0D04390): ubiquitin-conjugating enzyme E2 I [K10577]
- KNAG0I02940 (KNAG_0I02940): hypothetical protein [K10579; EC 2.3.2.34]
- KNAG0H02980 (KNAG_0H02980): hypothetical protein [K10580; EC 2.3.2.23]
- KNAG0I00750 (KNAG_0I00750): hypothetical protein [K10589; EC 2.3.2.26]
- KNAG0A06740 (KNAG_0A06740): hypothetical protein [K10590; EC 2.3.2.26]
- KNAG0D02180 (KNAG_0D02180): hypothetical protein [K10591; EC 2.3.2.26]
- KNAG0C02810 (KNAG_0C02810): hypothetical protein [K10592; EC 2.3.2.26]
- KNAG0B02850 (KNAG_0B02850): hypothetical protein [K10597; EC 2.3.2.27]
- KNAG0E01050 (KNAG_0E01050): hypothetical protein [K10599; EC 2.3.2.27]
- KNAG0E02740 (KNAG_0E02740): hypothetical protein [K10601; EC 2.3.2.27]
- KNAG0F03910 (KNAG_0F03910): hypothetical protein [K10684; EC 6.2.1.45]
- KNAG0C04650 (KNAG_0C04650): hypothetical protein [K10685; EC 6.2.1.45]
- KNAG0H00670 (KNAG_0H00670): hypothetical protein [K10686; EC 6.2.1.64]
- KNAG0C06220 (KNAG_0C06220): anaphase-promoting complex subunit SWM1 [K12416]
